A KEGG organism pathway
Organism: Candidatus Odyssella acanthamoebae (Prokaryotes > Bacteria > Alphaproteobacteria > Odyssella)
The steps and any description are KEGG's general ones. This genome's genes are matched to them by orthology.

[Reactions]
  UDP-N-acetyl-alpha-D-glucosamine => UDP-N-acetyl-3-(1-carboxyvinyl)-D-glucosamine. Phosphoenolpyruvate + UDP-N-acetyl-alpha-D-glucosamine <=> UDP-N-acetyl-3-(1-carboxyvinyl)-D-glucosamine + Orthophosphate (R00660, EC 2.5.1.7). Catalysed by UDP-N-acetylglucosamine 1-carboxyvinyltransferase: ID47_09495.
  UDP-N-acetyl-3-(1-carboxyvinyl)-D-glucosamine => UDP-N-acetylmuramate. UDP-N-acetylmuramate + NAD+ <=> UDP-N-acetyl-3-(1-carboxyvinyl)-D-glucosamine + NADH + H+ (R03191, EC 1.3.1.98). Catalysed by UDP-N-acetylmuramate dehydrogenase: ID47_06440.
  UDP-N-acetylmuramate => UDP-N-acetylmuramoyl-L-alanine. ATP + UDP-N-acetylmuramate + L-Alanine <=> ADP + Orthophosphate + UDP-N-acetylmuramoyl-L-alanine (R03193, EC 6.3.2.8). Catalysed by UDP-N-acetylmuramate--alanine ligase: murC (ID47_06445).
  UDP-N-acetylmuramoyl-L-alanine => UDP-N-acetylmuramoyl-L-alanyl-D-glutamate. ATP + UDP-N-acetylmuramoyl-L-alanine + D-Glutamate <=> ADP + Orthophosphate + UDP-N-acetylmuramoyl-L-alanyl-D-glutamate (R02783, EC 6.3.2.9). Catalysed by UDP-N-acetylmuramoylalanine--D-glutamate ligase: ID47_02355.
  UDP-N-acetylmuramoyl-L-alanyl-gamma-D-glutamyl-L-lysine + D-Alanyl-D-alanine => UDPMurNAc(oyl-L-Ala-D-gamma-Glu-L-Lys-D-Ala-D-Ala). ATP + UDP-N-acetylmuramoyl-L-alanyl-gamma-D-glutamyl-L-lysine + D-Alanyl-D-alanine <=> ADP + Orthophosphate + UDPMurNAc(oyl-L-Ala-D-gamma-Glu-L-Lys-D-Ala-D-Ala) (R04573, EC 6.3.2.10). Catalysed by UDP-N-acetylmuramoyl-tripeptide--D-alanyl-D-alanine ligase: ID47_02690.
  UDPMurNAc(oyl-L-Ala-D-gamma-Glu-L-Lys-D-Ala-D-Ala) + di-trans,poly-cis-Undecaprenyl phosphate => MurAc(oyl-L-Ala-D-gamma-Glu-L-Lys-D-Ala-D-Ala)-diphospho-undecaprenol. UDPMurNAc(oyl-L-Ala-D-gamma-Glu-L-Lys-D-Ala-D-Ala) + di-trans,poly-cis-Undecaprenyl phosphate <=> UMP + MurAc(oyl-L-Ala-D-gamma-Glu-L-Lys-D-Ala-D-Ala)-diphospho-undecaprenol (R05629, EC 2.7.8.13). Catalysed by phospho-N-acetylmuramoyl-pentapeptide-transferase: mraY (ID47_02695).
  UDP-N-acetylmuramoyl-L-alanyl-D-glutamate => UDP-N-acetylmuramoyl-L-alanyl-gamma-D-glutamyl-meso-2,6-diaminopimelate. ATP + UDP-N-acetylmuramoyl-L-alanyl-D-glutamate + meso-2,6-Diaminoheptanedioate <=> ADP + Orthophosphate + UDP-N-acetylmuramoyl-L-alanyl-gamma-D-glutamyl-meso-2,6-diaminopimelate (R02788, EC 6.3.2.13). Catalysed by UDP-N-acetylmuramoyl-L-alanyl-D-glutamate--2,6-diaminopimelate ligase: ID47_03365, ID47_07605.
  UDP-N-acetylmuramoyl-L-alanyl-gamma-D-glutamyl-meso-2,6-diaminopimelate + D-Alanyl-D-alanine => UDP-N-acetylmuramoyl-L-alanyl-D-glutamyl-6-carboxy-L-lysyl-D-alanyl-D-alanine. ATP + UDP-N-acetylmuramoyl-L-alanyl-gamma-D-glutamyl-meso-2,6-diaminopimelate + D-Alanyl-D-alanine <=> ADP + Orthophosphate + UDP-N-acetylmuramoyl-L-alanyl-D-glutamyl-6-carboxy-L-lysyl-D-alanyl-D-alanine (R04617, EC 6.3.2.10). Catalysed by UDP-N-acetylmuramoyl-tripeptide--D-alanyl-D-alanine ligase: ID47_02690.
  UDP-N-acetylmuramoyl-L-alanyl-D-glutamyl-6-carboxy-L-lysyl-D-alanyl-D-alanine + di-trans,poly-cis-Undecaprenyl phosphate => Undecaprenyl-diphospho-N-acetylmuramoyl-L-alanyl-D-glutamyl-meso-2,6-diaminopimeloyl-D-alanyl-D-alanine. UDP-N-acetylmuramoyl-L-alanyl-D-glutamyl-6-carboxy-L-lysyl-D-alanyl-D-alanine + di-trans,poly-cis-Undecaprenyl phosphate <=> UMP + Undecaprenyl-diphospho-N-acetylmuramoyl-L-alanyl-D-glutamyl-meso-2,6-diaminopimeloyl-D-alanyl-D-alanine (R05630, EC 2.7.8.13). Catalysed by phospho-N-acetylmuramoyl-pentapeptide-transferase: mraY.
  UDP-N-acetyl-3-(1-carboxyvinyl)-D-glucosamine => UDP-N-acetylmuramate. UDP-N-acetylmuramate + NADP+ <=> UDP-N-acetyl-3-(1-carboxyvinyl)-D-glucosamine + NADPH + H+ (R03192, EC 1.3.1.98). Catalysed by UDP-N-acetylmuramate dehydrogenase: ID47_06440.
  D-Alanine <=> D-Alanyl-D-alanine. ATP + 2 D-Alanine <=> ADP + Orthophosphate + D-Alanyl-D-alanine (R01150, EC 6.3.2.4). Catalysed by D-alanine-D-alanine ligase: ID47_08000.
  trans,trans-Farnesyl diphosphate => di-trans,poly-cis-Undecaprenyl diphosphate. trans,trans-Farnesyl diphosphate + 8 Isopentenyl diphosphate <=> di-trans,poly-cis-Undecaprenyl diphosphate + 8 Diphosphate (R06447, EC 2.5.1.31). Catalysed by undecaprenyl diphosphate synthase: ID47_03035.
  di-trans,poly-cis-Undecaprenyl diphosphate => di-trans,poly-cis-Undecaprenyl phosphate. di-trans,poly-cis-Undecaprenyl diphosphate + H2O <=> di-trans,poly-cis-Undecaprenyl phosphate + Orthophosphate (R05627, EC 3.6.1.27). Catalysed by undecaprenyl-diphosphatase: ID47_04205.

[Other genes on the map]
  ID47_07875: hypothetical protein [K07258; EC 3.4.16.4]

The pathway described above: Peptidoglycan biosynthesis - Candidatus Odyssella acanthamoebae
KEGG pathway paca00550
Class: Metabolism > Glycan biosynthesis and metabolism
